Degradation of flavonoids - Nitrospirillum viridazoti
KEGG pathway nao00946
Organism: Nitrospirillum viridazoti (Prokaryotes > Bacteria > Alphaproteobacteria > Nitrospirillum)
The steps and any description are KEGG's general ones. This genome's genes are matched to them by orthology.
Class: Metabolism > Biosynthesis of other secondary metabolites

Flavonoids are polyphenolic compounds with the C6-C3-C6 skeleton structure. Natural flavonoids, including their O-glycoside and C-glycoside forms, are synthesized as plant secondary metabolites and thus ubiquitously found in foods of plant origin. Because of the potential health benefits of dietary flavonoids, there has been much interest in characterizing the involvement of gut microbiome and identifying key metabolites and their interactions. For example, equol metabolized from soy products is known to have estrogenic activity.

Reactions
  Naringenin <=> 5,7,8-Trihydroxy-2-(4-hydroxyphenyl)-2,3-dihydro-4H-chromen-4-one (R13074). Catalysed by naringenin degradation protein FdeD: Y958_28795.
  5,7,8-Trihydroxy-2-(4-hydroxyphenyl)-2,3-dihydro-4H-chromen-4-one <=> (2E,4E)-2,4-Dihydroxy-4-[6-(4-hydroxyphenyl)-2,4-dioxodihydro-2H-pyran-3(4H)-ylidene]but-2-enoate (R13075). Catalysed by naringenin degradation protein FdeC: Y958_28800.
  (2E,4E)-2,4-Dihydroxy-4-[6-(4-hydroxyphenyl)-2,4-dioxodihydro-2H-pyran-3(4H)-ylidene]but-2-enoate => Oxaloacetate + 5-(4-Hydroxyphenyl)-3-oxovalero-delta-lactone. (2E,4E)-2,4-Dihydroxy-4-[6-(4-hydroxyphenyl)-2,4-dioxodihydro-2H-pyran-3(4H)-ylidene]but-2-enoate + H2O <=> 5-(4-Hydroxyphenyl)-3-oxovalero-delta-lactone + Oxaloacetate (R13076). Catalysed by naringenin degradation protein FdeJ: Y958_19125.
  Daidzin => Daidzein. Daidzin + H2O <=> Daidzein + beta-D-Glucose (R13051, EC 3.2.1.21). Catalysed by beta-glucosidase: Y958_05200, Y958_05675, Y958_17255, Y958_17260, Y958_17345, Y958_22170, Y958_23595, Y958_24790, Y958_29630, Y958_30005, Y958_30410; beta-glucosidase: Y958_03130, Y958_27030.
  Genistin => Genistein. Genistin + H2O <=> Genistein + beta-D-Glucose (R13052, EC 3.2.1.21). Catalysed by beta-glucosidase: Y958_05200, Y958_05675, Y958_17255, Y958_17260, Y958_17345, Y958_22170, Y958_23595, Y958_24790, Y958_29630, Y958_30005, Y958_30410; beta-glucosidase: Y958_03130, Y958_27030.
  Rutin => Isoquercitrin. Rutin + H2O <=> Isoquercitrin + beta-L-Rhamnose (R13063, EC 3.2.1.40). Catalysed by alpha-L-rhamnosidase: Y958_05050.
  Isoquercitrin => Quercetin. Isoquercitrin + H2O <=> Quercetin + beta-D-Glucose (R13065, EC 3.2.1.21). Catalysed by beta-glucosidase: Y958_05200, Y958_05675, Y958_17255, Y958_17260, Y958_17345, Y958_22170, Y958_23595, Y958_24790, Y958_29630, Y958_30005, Y958_30410; beta-glucosidase: Y958_03130, Y958_27030.
  Naringin => Naringenin 7-O-beta-D-glucoside. Naringin + H2O <=> Naringenin 7-O-beta-D-glucoside + beta-L-Rhamnose (R13064, EC 3.2.1.40). Catalysed by alpha-L-rhamnosidase: Y958_05050.
  Naringenin 7-O-beta-D-glucoside => Naringenin. Naringenin 7-O-beta-D-glucoside + H2O <=> Naringenin + beta-D-Glucose (R13081, EC 3.2.1.21). Catalysed by beta-glucosidase: Y958_05200, Y958_05675, Y958_17255, Y958_17260, Y958_17345, Y958_22170, Y958_23595, Y958_24790, Y958_29630, Y958_30005, Y958_30410; beta-glucosidase: Y958_03130, Y958_27030.
